Biotin biosynthesis in Acidovorax soli

Class: Cofactor biosynthesis. Proteins placed by automatic annotation (unreviewed entries).

Sub-pathway: 7,8-diaminononanoate from 8-amino-7-oxononanoate (SAM route)
Step 1 of 1: adenosylmethionine--8-amino-7-oxononanoate transaminase (EC 2.6.1.62). Genes: bioA (SAMN05421875_1033, A0A1H3WPS0), bioA (HNP48_005382, A0A7X0UBS3)
  (8S)-8-amino-7-oxononanoate + S-adenosyl-L-methionine = S-adenosyl-4-methylsulfanyl-2-oxobutanoate + (7R,8S)-7,8-diammoniononanoate [RHEA:16861]

Sub-pathway: biotin from 7,8-diaminononanoate
Step 1 of 2: dethiobiotin synthase (EC 6.3.3.3). Genes: bioD (SAMN05421875_1031, A0A1H3WPN4), bioD (HNP48_005381, A0A7X0UCI3)
  (7R,8S)-7,8-diammoniononanoate + CO2 + ATP = (4R,5S)-dethiobiotin + ADP + phosphate + 3 H(+) [RHEA:15805]
Step 2 of 2: biotin synthase (EC 2.8.1.6). Genes: bioB (SAMN05421875_11812, A0A1H4CA44), bioB (HNP48_001291, A0A7X0PB32)
  (4R,5S)-dethiobiotin + (sulfur carrier)-SH + 2 reduced [2Fe-2S]-[ferredoxin] + 2 S-adenosyl-L-methionine = (sulfur carrier)-H + biotin + 2 5'-deoxyadenosine + 2 L-methionine + 2 oxidized [2Fe-2S]-[ferredoxin] [RHEA:22060]

Not placed at a step:
Member: 8-amino-7-oxononanoate synthase (EC 2.3.1.47). Genes: bioF (SAMN05421875_1032, A0A1H3WRZ8), bioF (HNP48_005380, A0A7X0UC52)
  6-carboxyhexanoyl-[ACP] + L-alanine + H(+) = (8S)-8-amino-7-oxononanoate + holo-[ACP] + CO2 [RHEA:42288]
